# Butanoate metabolism - Spirosoma taeanense
KEGG pathway stae00650
Organism: Spirosoma taeanense (Prokaryotes > Bacteria > Bacteroidota > Spirosoma)
The steps and any description are KEGG's general ones. This genome's genes are matched to them by orthology.
Only part of this genome's gene assignments is listed here.
Class: Metabolism > Carbohydrate metabolism

[Reactions]
* Acetyl-CoA <=> Acetoacetyl-CoA. 2 Acetyl-CoA <=> CoA + Acetoacetyl-CoA (R00238, EC 2.3.1.9). Catalysed by acetyl-CoA C-acetyltransferase: HNV11_01965, HNV11_16000.
* (S)-3-Hydroxy-3-methylglutaryl-CoA => Acetoacetate + Acetyl-CoA. (S)-3-Hydroxy-3-methylglutaryl-CoA <=> Acetyl-CoA + Acetoacetate (R01360, EC 4.1.3.4). Catalysed by hydroxymethylglutaryl-CoA lyase: HNV11_06050.
* Succinate semialdehyde => Succinate. Succinate semialdehyde + NAD+ + H2O <=> Succinate + NADH + H+ (R00713, EC 1.2.1.16). Catalysed by succinate-semialdehyde dehydrogenase / glutarate-semialdehyde dehydrogenase: HNV11_03100.
* Succinate semialdehyde => Succinate. Succinate semialdehyde + NADP+ + H2O <=> Succinate + NADPH + H+ (R00714, EC 1.2.1.16, 1.2.1.79). Catalysed by succinate-semialdehyde dehydrogenase / glutarate-semialdehyde dehydrogenase: HNV11_03100.
* Acetoacetate => Acetoacetyl-CoA. ATP + Acetoacetate + CoA <=> AMP + Diphosphate + Acetoacetyl-CoA (R01357, EC 6.2.1.16). Catalysed by acetoacetyl-CoA synthetase: HNV11_03155.
* Succinate <=> Fumarate. Quinone + Succinate <=> Hydroquinone + Fumarate (R02164, EC 1.3.5.1). Catalysed by succinate dehydrogenase flavoprotein subunit: HNV11_20790; succinate dehydrogenase iron-sulfur subunit: HNV11_20785; succinate dehydrogenase cytochrome b subunit: HNV11_20795.
* Pyruvate => (S)-2-Acetolactate. (S)-2-Acetolactate + CO2 <=> 2 Pyruvate (R00226, EC 2.2.1.6). Catalysed by acetolactate synthase I/II/III large subunit: ilvB (HNV11_22485); acetolactate synthase I/III small subunit: ilvN (HNV11_22490).
* Butanoyl-CoA => Crotonoyl-CoA. Butanoyl-CoA + FAD <=> FADH2 + Crotonoyl-CoA (R01175, EC 1.3.8.1). Catalysed by butyryl-CoA dehydrogenase: HNV11_18985.
* Crotonoyl-CoA <=> (S)-3-Hydroxybutanoyl-CoA. (S)-3-Hydroxybutanoyl-CoA <=> Crotonoyl-CoA + H2O (R03026, EC 4.2.1.17). Catalysed by 3-hydroxyacyl-CoA dehydrogenase / enoyl-CoA hydratase / 3-hydroxybutyryl-CoA epimerase: HNV11_01970.
* (S)-3-Hydroxybutanoyl-CoA <=> Acetoacetyl-CoA. (S)-3-Hydroxybutanoyl-CoA + NAD+ <=> Acetoacetyl-CoA + NADH + H+ (R01975, EC 1.1.1.35). Catalysed by 3-hydroxyacyl-CoA dehydrogenase / enoyl-CoA hydratase / 3-hydroxybutyryl-CoA epimerase: HNV11_01970; 3-hydroxyacyl-CoA dehydrogenase: HNV11_01060.
* (S)-3-Hydroxybutanoyl-CoA <=> (R)-3-Hydroxybutanoyl-CoA (R03276, EC 5.1.2.3). Catalysed by 3-hydroxyacyl-CoA dehydrogenase / enoyl-CoA hydratase / 3-hydroxybutyryl-CoA epimerase: HNV11_01970.
